Fra10ac1
Organism: Mus musculus (translated from human by orthology)
Evidence: text mining, prediction, high-throughput screens or automatic expansion of pathway diagrams; not curated as such by hand
Identifier: Q8BP78
Protein name: Protein FRA10AC1 homolog

Text-mined or predicted regulation:
1. Transcription factors without a cited paper, each regulates transcription of Fra10ac1: Ctcf, Foxa1, Foxp1, Hnf4a, Stat1, Tfap2c [PAZAR, DoRothEA confidence D]; Ets1 [HOCOMOCO, JASPAR, PAZAR, DoRothEA confidence C]